# Phytohormone action > ethylene > perception and signal transduction > EIN3-substrate-adaptor of SCF ubiquitin protein ligase complex (EBF)

Organism: Panicum hallii
Source: MapMan bin assignment (PLAZA 5.0)

Genes assigned to this bin (2):
- Pahal.1G077100
- Pahal.4G088600

Identifier: 11.5.2.9
Parent bin: Phytohormone action > ethylene > perception and signal transduction
